L-threonine biosynthesis in Pseudidiomarina atlantica

Class: Amino-acid biosynthesis. Proteins placed by automatic annotation (unreviewed entries).

Sub-pathway: L-threonine from L-aspartate
Step 1 of 5: aspartate kinase (EC 2.7.2.4); homoserine dehydrogenase (EC 1.1.1.3). Genes: IDAT_03270 (A0A094IP04), thrA (IDAT_10285, A0A094IQT4)
  L-aspartate + ATP = 4-phospho-L-aspartate + ADP [RHEA:23776]
  L-homoserine + NAD(+) = L-aspartate 4-semialdehyde + NADH + H(+) [RHEA:15757]
  L-homoserine + NADP(+) = L-aspartate 4-semialdehyde + NADPH + H(+) [RHEA:15761]
Step 2 of 5: aspartate-semialdehyde dehydrogenase (EC 1.2.1.11). Genes: asd (IDAT_08440, A0A094J833)
  L-aspartate 4-semialdehyde + phosphate + NADP(+) = 4-phospho-L-aspartate + NADPH + H(+) [RHEA:24284]
Step 3 of 5: homoserine dehydrogenase (EC 1.1.1.3). Genes: IDAT_03930 (A0A094IP94)
  L-homoserine + NAD(+) = L-aspartate 4-semialdehyde + NADH + H(+) [RHEA:15757]
  L-homoserine + NADP(+) = L-aspartate 4-semialdehyde + NADPH + H(+) [RHEA:15761]
Step 5 of 5: threonine synthase (EC 4.2.3.1). Genes: IDAT_10295 (A0A094IKI2)
  O-phospho-L-homoserine + H2O = L-threonine + phosphate [RHEA:10840]
